One subsystem of EMBL GEMs Prosthecomicrobium hirschii 16, a genome-scale metabolic model of Prosthecomicrobium hirschii 16: 101 reactions and 114 genes.
The model file names no subsystems; reactions are grouped by the subsystem or pathway that their identifiers have in BiGG, VMH, KEGG or MetaCyc, so a group may be only a fragment of its pathway.

reaction | equation | compartment | EC | gene rule | PMID
2-dehydro-D-gluconate reductase (NADH) | H+ + NADH + 2-Dehydro-D-gluconate → D-Gluconate + NAD+ | cytosol | - | WP_054358837.1 or WP_054360388.1 | -
5-dehydro-D-gluconate reductase | 5-Dehydro-D-gluconate + H+ + NADPH ⇌ D-Gluconate + NADP+ | cytosol | 1.1.1.69 | WP_054358738.1 | -
Gluconokinase | ATP + D-Gluconate → 6-Phospho-D-gluconate + ADP + H+ | cytosol | 2.7.1.12 | - | -
2-dehydro-D-gluconate reductase (NADPH) | H+ + NADPH + 2-Dehydro-D-gluconate → D-Gluconate + NADP+ | cytosol | 1.1.1.215 | WP_054358837.1 or WP_054360388.1 | -
Arabinose-5-phosphate isomerase | D-Ribulose 5-phosphate ⇌ D-Arabinose 5-phosphate | cytosol | 5.3.1.13 | WP_083463468.1 | -
N-Acetylneuraminate lyase | N-Acetylneuraminate → N-Acetyl-D-mannosamine + Pyruvate | cytosol | 4.1.3.3 | WP_054358855.1 | -
2-dehydro-3-deoxy-6-phosphogalactonate aldolase | 2-Dehydro-3-deoxy-D-galactonate 6-phosphate ⇌ Glyceraldehyde 3-phosphate + Pyruvate | cytosol | 4.1.2.55 | WP_054359782.1 | -
Methylisocitrate lyase | Methylisocitrate ⇌ Pyruvate + Succinate | cytosol | 4.1.3.30 | WP_054357461.1 or WP_054361376.1 | -
Alcohol dehydrogenase (methanol) | Methanol + NAD+ ⇌ Formaldehyde + H+ + NADH | cytosol | 1.1.1.244 | WP_054360565.1 | -
Alcohol dehydrogenase (glycerol) | D-Glyceraldehyde + H+ + NADH ⇌ Glycerol + NAD+ | cytosol | 1.1.1.72 | WP_054359753.1 | -
Glycerol kinase | ATP + Glycerol → ADP + Glycerol 3-phosphate + H+ | cytosol | 2.7.1.30 | WP_054360002.1 | -
Glycerol-3-phosphate dehydrogenase (NADP) | Glycerol 3-phosphate + NADP+ ⇌ Dihydroxyacetone phosphate + H+ + NADPH | cytosol | 1.1.1.94 | WP_054359833.1 | -
Alkaline phosphatase | Dihydroxyacetone phosphate + H2O → Dihydroxyacetone + Phosphate | cytosol | 3.1.3.2 | WP_054358895.1 | -
Dihydroxyacetone phosphotransferase | Dihydroxyacetone + Phosphoenolpyruvate → Dihydroxyacetone phosphate + Pyruvate | cytosol | 2.7.1.121 | (WP_054359077.1 and WP_054359161.1 and WP_054360219.1 and WP_054362022.1) or (WP_054359073.1 and WP_054359074.1 and WP_054359077.1 and WP_054359161.1 and WP_054362022.1) or (WP_054359073.1 and WP_054359077.1 and WP_054359161.1 and WP_054360219.1 and WP_054362022.1) | -
L-fuculose 1-phosphate aldolase | L-Fuculose 1-phosphate ⇌ Dihydroxyacetone phosphate + L-Lactaldehyde | cytosol | 4.1.2.17 | WP_054362325.1 | -
Lactaldehyde dehydrogenase | H2O + L-Lactaldehyde + NAD+ → 2 H+ + L-Lactate + NADH | cytosol | 1.2.1.22 | WP_054358078.1 or WP_054360992.1 or WP_054361159.1 | -
Lacaldehyde reductase (S-propane-1,2-diol forming) | H+ + L-Lactaldehyde + NADH ⇌ (S)-Propane-1,2-diol + NAD+ | cytosol | 1.1.1.77 | WP_054358074.1 | -
Alcohol dehydrogenase (butanol) | NAD+ + Butanol ⇌ Butanal + H+ + NADH | cytosol | 1.1.1, 1.1.1.- | WP_054359753.1 or WP_054360565.1 | -
Aldehyde dehydrogenase (butanal, NAD) | Butanal + H2O + NAD+ → Butyrate (n-C4:0) + 2 H+ + NADH | cytosol | - | WP_054361159.1 | -
Aldehyde dehydrogenase (phenylacetaldehyde, NAD) | H2O + NAD+ + Phenylacetaldehyde ⇌ 2 H+ + NADH + Phenylacetic acid | cytosol | 1.2.1.5 | WP_054359112.1 | -
Phenylacetate-CoA ligase | ATP + CoA + Phenylacetic acid → AMP + Phenylacetyl-CoA + Diphosphate | cytosol | 6.2.1.30 | WP_054357337.1 or WP_054359041.1 or WP_054360385.1 | -
Ring 1,2-phenylacetyl-CoA epoxidase (NADPH) | H+ + NADPH + O2 + Phenylacetyl-CoA → H2O + NADP+ + Ring 1,2-epoxyphenylacetyl-CoA | cytosol | - | - | -
Ring 1,2-epoxyphenylacetyl-CoA isomerase (oxepin-CoA forming) | Ring 1,2-epoxyphenylacetyl-CoA ⇌ 2-oxepin-2(3H)-ylideneacetyl-CoA | cytosol | - | WP_054359043.1 | -
Oxepin-CoA hydrolase/ 3-oxo-5,6-dehydrosuberyl-CoA semialdehyde dehydrogenase (NADP+) | 2-oxepin-2(3H)-ylideneacetyl-CoA + 2 H2O + NADP+ → 3-oxo-5,6-dehydrosuberyl-CoA + 2 H+ + NADPH | cytosol | - | WP_054357737.1 | -
3-oxo-5,6-dehydrosuberyl-CoA thiolase | 3-oxo-5,6-dehydrosuberyl-CoA + CoA → 2,3-dehydroadipyl-CoA + Acetyl-CoA | cytosol | 2.3.1.223 | (WP_054357362.1 and WP_054359043.1) or (WP_054359043.1 and WP_054361202.1) | -
2,3-dehydroadipyl-CoA hydratase | 2,3-dehydroadipyl-CoA + H2O ⇌ (3S)-3-Hydroxyadipyl-CoA | cytosol | 4.2.1.17 | WP_054357490.1 or WP_083463999.1 | -
3-hydroxyadipyl-CoA dehydrogenase (NAD+) | (3S)-3-Hydroxyadipyl-CoA + NAD+ ⇌ H+ + NADH + 3-Oxoadipyl-CoA | cytosol | 1.1.1.35 | - | -
Allantoate amidohydrolase | Allantoate + 2 H+ + 2 H2O → CO2 + 2 Ammonium + (-)-Ureidoglycolate | cytosol | 3.5.3.9 | WP_054358584.1 | -
L-fucose isomerase | D Arabinose ⇌ D-Ribulose | cytosol | 5.3.1.3 | WP_054358948.1 | -
3,5-cyclic-nucleotide phosphodiesterase | H2O + Cyclic diguanosine monophosphate → H+ + 5-Phosphoguanylyl(3->5)guanosine | cytosol | - | WP_054358894.1 or WP_054359020.1 or WP_054359142.1 or WP_054360905.1 or WP_054361348.1 or WP_054361602.1 or WP_054361669.1 or WP_054362010.1 or WP_054362192.1 or WP_083464110.1 | -
Cytidine hydrolase | Cytidine + H2O → Cytosine + D-Ribose | cytosol | 3.2.2.8 | - | -
Ribokinase | ATP + D-Ribose → ADP + H+ + Alpha-D-Ribose 5-phosphate | cytosol | 2.7.1.15 | WP_054359784.1 or WP_054360256.1 or WP_083463324.1 | -
Phosphopentomutase | Alpha-D-Ribose 1-phosphate ⇌ Alpha-D-Ribose 5-phosphate | cytosol | 5.4.2, 5.4.2.2, 5.4.2.7 | WP_054359033.1 or WP_054360252.1 | -
2,4-dihydroxyhept-2-ene-1,7-dioic acid aldolase | 2,4-Dihydroxyhept-2-enedioate → Pyruvate + Succinic semialdehyde | cytosol | 4.1.2.52 | WP_054361520.1 | -
Deoxyribokinase | ATP + Deoxyribose → 2-Deoxy-D-ribose 5-phosphate + ADP + H+ | cytosol | 2.7.1.15 | WP_054360256.1 | -
Deoxyribose-phosphate aldolase | 2-Deoxy-D-ribose 5-phosphate → Acetaldehyde + Glyceraldehyde 3-phosphate | cytosol | 4.1.2.4 | WP_054360250.1 | -
Aldehyde dehydrogenase (acetaldehyde, NAD) | Acetaldehyde + H2O + NAD+ → Acetate + 2 H+ + NADH | cytosol | 1.2.1.5 | WP_054358078.1 or WP_054358726.1 or WP_054359112.1 or WP_054359943.1 or WP_054360774.1 or WP_054360991.1 or WP_054361159.1 or WP_054361690.1 | -
Phosphopentomutase 2 (deoxyribose) | 2-Deoxy-D-ribose 1-phosphate ⇌ 2-Deoxy-D-ribose 5-phosphate | cytosol | 5.4.2.7 | WP_054360252.1 | -
D(-)-tartrate dehydratase | D-tartrate → H2O + Oxaloacetate | cytosol | 4.2.1.81 | WP_054361845.1 | -
2-methylcitrate synthase | H2O + Oxaloacetate + Propanoyl-CoA → 2-Methylcitrate + CoA + H+ | cytosol | 2.3.3.5 | - | -
2-methylcitrate dehydratase | 2-Methylcitrate → Cis-2-Methylaconitate + H2O | cytosol | 4.2.1.79 | - | -
2-methylisocitrate dehydratase | Cis-2-Methylaconitate + H2O ⇌ Methylisocitrate | cytosol | 4.2.1.99 | WP_054359915.1 | -
L-fucose isomerase | L-Fucose ⇌ L-fuculose | cytosol | 5.3.1.3 | - | -
L-fuculokinase | ATP + L-fuculose → ADP + L-Fuculose 1-phosphate + H+ | cytosol | 2.7.1.51 | WP_054361627.1 | -
Glycerol-2-phosphate phosphatase | Glycerol 2-phosphate + H2O → Glycerol + Phosphate | cytosol | 3.1.3.19 | WP_054358347.1 | -
Galactarate dehydratase | D-Galactarate → 5-Dehydro-4-deoxy-D-glucarate + H2O | cytosol | 4.2.1.42 | WP_054360200.1 | -
5-dehydro-4-deoxyglucarate aldolase | 5-Dehydro-4-deoxy-D-glucarate → 2-Hydroxy-3-oxopropanoate + Pyruvate | cytosol | 4.1.2.20 | WP_054360317.1 | -
Hydroxypyruvate isomerase | Hydroxypyruvate ⇌ 2-Hydroxy-3-oxopropanoate | cytosol | 5.3.1.22 | WP_054360532.1 | -
Tartronate semialdehyde reductase | 2-Hydroxy-3-oxopropanoate + H+ + NADH ⇌ (R)-Glycerate + NAD+ | cytosol | 1.1.1.60 | WP_054360386.1 or WP_054360855.1 or WP_054361161.1 | -
Galactonate dehydratase | D-Galactonate → 2-Dehydro-3-deoxy-D-galactonate + H2O | cytosol | 4.2.1.6 | WP_054357365.1 or WP_054359782.1 | -
2-dehydro-3-deoxygalactonokinase | 2-Dehydro-3-deoxy-D-galactonate + ATP → 2-Dehydro-3-deoxy-D-galactonate 6-phosphate + ADP + H+ | cytosol | 2.7.1.58 | WP_054359783.1 | -
A-galactosidase (melibiose) | H2O + Melibiose → D-Galactose + D-Glucose | cytosol | 3.2.1.22 | WP_054358873.1 | -
Galactokinase | ATP + D-Galactose ⇌ ADP + Alpha-D-Galactose 1-phosphate + H+ | cytosol | 2.7.1.6 | - | -
UDPglucose--hexose-1-phosphate uridylyltransferase | Alpha-D-Galactose 1-phosphate + UDPglucose ⇌ D-Glucose 1-phosphate + UDPgalactose | cytosol | 2.7.7.12 | - | -
Phosphoglucomutase | D-Glucose 1-phosphate ⇌ D-Glucose 6-phosphate | cytosol | 5.4.2.5 | WP_054358318.1 | -
Alpha,alpha-trehalose-phosphate synthase (UDP-forming) | D-Glucose 6-phosphate + UDPglucose → H+ + Alpha,alpha'-Trehalose 6-phosphate + UDP | cytosol | 2.4.1.15 | WP_054360165.1 | -
Trehalose-phosphatase | H2O + Alpha,alpha'-Trehalose 6-phosphate → Phosphate + Trehalose | cytosol | 3.1.3.12 | WP_054360166.1 | -
Maltose trehalose isomerase | Trehalose ⇌ Maltose | cytosol | 5.4.99.16 | - | -
UDPglucose 4-epimerase | UDPglucose ⇌ UDPgalactose | cytosol | 5.1.3.2 | WP_054360977.1 or WP_054361074.1 or WP_054361351.1 or WP_083463292.1 | -
Glucuronate isomerase (D-glucuronate) | D-Glucuronate ⇌ D-Fructuronate | cytosol | 5.3.1.12 | WP_054359062.1 | -
Mannonate oxidoreductase | D-Mannonate + NAD+ ⇌ D-Fructuronate + H+ + NADH | cytosol | 1.1.1.57 | WP_083464027.1 | -
Glucuronate isomerase (D-galacturonate) | D-Galacturonate ⇌ D-Tagaturonate | cytosol | 5.3.1.12 | WP_054359062.1 | -
Hydroxypyruvate reductase (NADH) | H+ + Hydroxypyruvate + NADH → (R)-Glycerate + NAD+ | cytosol | 1.1.1.81 | WP_054358314.1 or WP_054358837.1 or WP_054360282.1 or WP_054360388.1 or WP_054361433.1 | -
Hydroxypyruvate reductase (NADPH) | H+ + Hydroxypyruvate + NADPH → (R)-Glycerate + NADP+ | cytosol | 1.1.1.81 | WP_054358837.1 or WP_054360282.1 or WP_054360388.1 | -
L-idonate 5-dehydrogenase | 5-Dehydro-D-gluconate + H+ + NADH ⇌ L-Idonate + NAD+ | cytosol | 1.1.1.366 | WP_054357144.1 | -
L-indonate 5-dehydrogenase (NADP) | 5-Dehydro-D-gluconate + H+ + NADPH → L-Idonate + NADP+ | cytosol | 1.1.1.264 | WP_054357144.1 | -
B-galactosidase | H2O + Lactose → D-Galactose + D-Glucose | cytosol | 3.2.1.23 | WP_083463594.1 | -
B-galactosidase | H2O + Lactose → D-Galactose + D-Glucose | periplasm | 3.2.1.23 | WP_083463594.1 | -
Malate decarboxylating oxidoreductase (decarboxylating) | D-Malate + NAD+ → CO2 + NADH + Pyruvate | cytosol | 1.1.1.83 | WP_054359942.1 | -
Maltodextrin glucosidase (maltoheptaose) | H2O + Maltoheptaose → D-Glucose + Maltohexaose | cytosol | 3.2.1.20 | WP_054358873.1 or WP_054358986.1 | -
Maltodextrin glucosidase (maltohexaose) | H2O + Maltohexaose → D-Glucose + Maltopentaose | cytosol | 3.2.1.20 | WP_054358873.1 or WP_054358986.1 | -
Maltodextrin glucosidase (maltopentaose) | H2O + Maltopentaose → D-Glucose + Maltotetraose | cytosol | 3.2.1.74 | WP_054358873.1 or WP_054358986.1 | -
Maltodextrin glucosidase (maltotetraose) | H2O + Maltotetraose → D-Glucose + Maltotriose | cytosol | - | WP_054358873.1 or WP_054358986.1 | -
Maltodextrin glucosidase (maltotriose) | H2O + Maltotriose → D-Glucose + Maltose | cytosol | 3.2.1.20 | WP_054358873.1 or WP_054358986.1 | -
Methylmalonyl-CoA mutase | Succinyl-CoA → (S)-Methylmalonyl-CoA | cytosol | - | WP_054360140.1 | -
Methylmalonyl-CoA epimerase | (R)-Methylmalonyl-CoA ⇌ (S)-Methylmalonyl-CoA | cytosol | 5.1.99.1 | WP_054361156.1 or WP_054362360.1 | -
Methylmalonyl-CoA mutase | Succinyl-CoA → (R)-Methylmalonyl-CoA | cytosol | 5.4.99.2 | WP_054360140.1 or (WP_054358242.1 and WP_083463431.1) | -
D-mannonate hydrolyase | D-Mannonate → 2-Dehydro-3-deoxy-D-gluconate + H2O | cytosol | 4.2.1.8 | WP_054357143.1 | -
2-dehydro-3-deoxygluconokinase | 2-Dehydro-3-deoxy-D-gluconate + ATP → 2-Dehydro-3-deoxy-D-gluconate 6-phosphate + ADP + H+ | cytosol | 2.7.1.45 | WP_054359988.1 | -
2-oxopent-4-enoate hydratase | H2O + 2-Oxopent-4-enoate → 4-Hydroxy-2-oxopentanoate | cytosol | 4.2.1.80 | WP_054361401.1 | -
Phosphoglycolate phosphatase | 2-Phosphoglycolate + H2O → Glycolate + Phosphate | cytosol | 3.1.3.18 | WP_054358233.1 or WP_054358553.1 or WP_054361607.1 or WP_054362269.1 or WP_083463719.1 or WP_083463852.1 | -
Glycolate oxidase | Glycolate + Ubiquinone-8 → Glyoxylate + Ubiquinol-8 | cytosol | - | WP_054360467.1 and WP_054360468.1 and WP_054362201.1 | -
Glycolate oxidase | Glycolate + Menaquinone 8 → Glyoxylate + Menaquinol 8 | cytosol | - | WP_054360467.1 and WP_054360468.1 and WP_054362201.1 | -
Glycolate oxidase | 2-Demethylmenaquinone 8 + Glycolate → 2-Demethylmenaquinol 8 + Glyoxylate | cytosol | - | WP_054360467.1 and WP_054360468.1 and WP_054362201.1 | -
Phosphomannomutase | D-Mannose 1-phosphate ⇌ D-Mannose 6-phosphate | cytosol | 5.4.2.8 | WP_054360798.1 | -
Mannose-6-phosphate isomerase | D-Mannose 6-phosphate ⇌ D-Fructose 6-phosphate | cytosol | 5.3.1.8 | - | -
Sucrose hydrolyzing enzyme | H2O + Sucrose → D-Fructose + D-Glucose | cytosol | 3.2.1.48 | WP_054358986.1 | -
Hexokinase (D-fructose:ATP) | ATP + D-Fructose → ADP + D-Fructose 6-phosphate + H+ | cytosol | 2.7.1.4 | WP_054358250.1 | -
Alpha,alpha-trehalase (periplasm) | H2O + Trehalose → 2 D-Glucose | periplasm | 3.2.1.28 | - | -
3-methyl-2-oxopentanoate dehydrogenase (ferredoxin) | (S)-3-Methyl-2-oxopentanoate + CoA + Ferredoxin (oxidized form 4:2) ⇌ CO2 + H+ + 2-Methylbutanoyl-CoA + Ferredoxin (reduced form 4:2) | cytosol | - | - | -
Xylose isomerase | D-Xylose ⇌ D-Xylulose | cytosol | 5.3.1.5 | - | -
Xylulokinase | ATP + D-Xylulose → ADP + H+ + D-Xylulose 5-phosphate | cytosol | 2.7.1.17 | WP_054358890.1 | -
Acetate-CoA ligase (ADP-forming) | ATP + CoA + Propionate (n-C3:0) → ADP + Phosphate + Propanoyl-CoA | cytosol | 6.2.1.13 | WP_054359311.1 | -
Phosphate acetyltransferase | Phosphate + Propanoyl-CoA → CoA + Propanoyl phosphate | cytosol | 2.3.1.8 | - | -
Propionate kinase | ADP + Propanoyl phosphate ⇌ ATP + Propionate (n-C3:0) | cytosol | 2.7.2.15 | WP_054358879.1 or WP_054360166.1 | -
Formyl-CoA Transferase | Formyl-CoA + Oxalate ⇌ Formate + Oxalyl-CoA | cytosol | 2.8.3.16 | WP_054359797.1 | -
Oxalyl-CoA decarboxylase | H+ + Oxalyl-CoA → CO2 + Formyl-CoA | cytosol | 4.1.1.8 | WP_054361344.1 | -
Gamma-glutamyl-gamma aminobutyric acid dehydrogenase | Gamma-glutamyl-gamma-butyraldehyde + H2O + NADP+ ⇌ Gamma-glutamyl-gamma aminobutyric acid + 2 H+ + NADPH | cytosol | 1.2.1.- | WP_054358078.1 or WP_054359112.1 or WP_054359943.1 | -
Gamma-glutamyl-gamma-aminobutyric acid hydrolase | Gamma-glutamyl-gamma aminobutyric acid + H2O → 4-Aminobutanoate + L-Glutamate | cytosol | 3.5.1.94 | WP_054360509.1 | -
Gamma glutamyl putrescine synthase | ATP + L-Glutamate + Putrescine → ADP + Gamma-glutamyl-putrescine + H+ + Phosphate | cytosol | 6.3.1.11 | WP_054358017.1 | -
Gamma glutamyl putrescine oxidase | Gamma-glutamyl-putrescine + H2O + O2 → Gamma-glutamyl-gamma-butyraldehyde + Hydrogen peroxide + Ammonium | cytosol | - | WP_054358020.1 | -

Subsystem: Alternate Carbon Metabolism